Organism: Rickettsia prowazekii Madrid E, genome GCF_000195735.1 (Alphaproteobacteria); 1 of 20 orthologous groups of one pathway present.

- PurC, Phosphoribosylaminoimidazole-succinocarboxamide (SAICAR) synthase (COG0152; EC 6.3.2.6): RP_RS01120 (WP_004596020.1, 236 aa)
  5-amino-1-(5-phospho-D-ribosyl)imidazole-4-carboxylate + L-aspartate + ATP = (2S)-2-[5-amino-1-(5-phospho-beta-D-ribosyl)imidazole-4-carboxamido]succinate + ADP + phosphate + 2 H(+)
Not found in this genome: PurF (COG0034), PurD (COG0151), PurN (COG0299), PurT (COG0027), PurU (COG0788), PurL1 (COG0046), PurL2 (COG0047), PurS (COG1828), PurM (COG0150), PurK (COG0026), PurE (COG0041), PurB (COG0015), PurH (COG0138), PurP (COG1759), PurO (COG3363), PurA (COG0104), GuaB (COG0516), GuaA1 (COG0518), GuaA2 (COG0519)

Pathway or system: Purine biosynthesis.
